One subsystem of EMBL GEMs Comamonas composti DSM 21721, a genome-scale metabolic model of Comamonas composti DSM 21721: 4 reactions and 5 genes.
The model file names no subsystems; reactions are grouped by the subsystem or pathway that their identifiers have in BiGG, VMH, KEGG or MetaCyc, so a group may be only a fragment of its pathway.

reaction | equation | compartment | EC | gene rule | PMID
Nicotinate-mononucleotide adenylyltransferase | ATP + Deamino-NAD+ + L-Glutamine + H2O → AMP + L-Glutamate + H+ + NAD+ + Diphosphate | cytosol | 6.3.5.1 | WP_027014092.1 or WP_027015864.1 or WP_027017078.1 | -
Nicotinamide ribonucleotide phosphohydrolase | H2O + NMN → Phosphate + N Ribosylnicotinamide C11H15N2O5 | cytosol | 3.1.3.5 | WP_027014122.1 or WP_027015363.1 | -
Nicotinate D-ribonucleotide synthase (ATP) | ATP + Nicotinate D-ribonucleoside → ADP + H+ + Nicotinate D-ribonucleotide | cytosol | 2.7.1.173 | WP_027014122.1 or WP_027015363.1 | -
5'-nucleotidase | H2O + Nicotinate D-ribonucleotide → Phosphate + Nicotinate D-ribonucleoside | cytosol | 3.1.3.5 | WP_027015363.1 | -

Subsystem: NAD Metabolism